Organism: Intestinibaculum porci. Proteins placed by automatic annotation (unreviewed entries).

Member: D-alanine--D-alanine ligase (EC 6.3.2.4). Genes: ddl (SG0102_05580, A0A3G9JS18)
  2 D-alanine + ATP = D-alanyl-D-alanine + ADP + phosphate + H(+) [RHEA:11224]
Member: UDP-N-acetylmuramate dehydrogenase (EC 1.3.1.98). Genes: murB (SG0102_08390, A0A3G9JC03), murB1 (SG0102_24480, A0A3G9JXI7)
  UDP-N-acetyl-alpha-D-muramate + NADP(+) = UDP-N-acetyl-3-O-(1-carboxyvinyl)-alpha-D-glucosamine + NADPH + H(+) [RHEA:12248]
Member: glutamate racemase (EC 5.1.1.3). Genes: murI (SG0102_13710, A0A3G9J5I1)
  L-glutamate = D-glutamate [RHEA:12813]
Member: UDP-N-acetylmuramoyl-L-alanine--D-glutamate ligase (EC 6.3.2.9). Genes: murD (SG0102_24500, A0A3G9JAC5)
  UDP-N-acetyl-alpha-D-muramoyl-L-alanine + D-glutamate + ATP = UDP-N-acetyl-alpha-D-muramoyl-L-alanyl-D-glutamate + ADP + phosphate + H(+) [RHEA:16429]
Member: UDP-N-acetylglucosamine 1-carboxyvinyltransferase (EC 2.5.1.7). Genes: murAB (SG0102_03430, A0A3G9JQT5)
  phosphoenolpyruvate + UDP-N-acetyl-alpha-D-glucosamine = UDP-N-acetyl-3-O-(1-carboxyvinyl)-alpha-D-glucosamine + phosphate [RHEA:18681]
Member: UDP-N-acetylmuramoyl-L-alanyl-D-glutamate--2,6-diaminopimelate ligase (EC 6.3.2.13). Genes: murE1 (SG0102_27020, A0A3G9JTB6)
  UDP-N-acetyl-alpha-D-muramoyl-L-alanyl-D-glutamate + meso-2,6-diaminopimelate + ATP = UDP-N-acetyl-alpha-D-muramoyl-L-alanyl-gamma-D-glutamyl-meso-2,6-diaminopimelate + ADP + phosphate + H(+) [RHEA:23676]
Member: UDP-N-acetylmuramoyl-tripeptide--D-alanyl-D-alanine ligase (EC 6.3.2.10). Genes: murF (SG0102_05570, A0A3G9JKV1)
  D-alanyl-D-alanine + UDP-N-acetyl-alpha-D-muramoyl-L-alanyl-gamma-D-glutamyl-meso-2,6-diaminopimelate + ATP = UDP-N-acetyl-alpha-D-muramoyl-L-alanyl-gamma-D-glutamyl-meso-2,6-diaminopimeloyl-D-alanyl-D-alanine + ADP + phosphate + H(+) [RHEA:28374]
Member: phospho-N-acetylmuramoyl-pentapeptide-transferase (EC 2.7.8.13). Genes: mraY (SG0102_24510, A0A3G9J8J6)
  UDP-N-acetyl-alpha-D-muramoyl-L-alanyl-gamma-D-glutamyl-meso-2,6-diaminopimeloyl-D-alanyl-D-alanine + di-trans,octa-cis-undecaprenyl phosphate = di-trans,octa-cis-undecaprenyl diphospho-N-acetyl-alpha-D-muramoyl-L-alanyl-D-glutamyl-meso-2,6-diaminopimeloyl-D-alanyl-D-alanine + UMP [RHEA:28386]
Member: undecaprenyldiphospho-muramoylpentapeptide beta-N-acetylglucosaminyltransferase (EC 2.4.1.227). Genes: murG1 (SG0102_24490, A0A3G9JGL0)
  di-trans,octa-cis-undecaprenyl diphospho-N-acetyl-alpha-D-muramoyl-L-alanyl-D-glutamyl-meso-2,6-diaminopimeloyl-D-alanyl-D-alanine + UDP-N-acetyl-alpha-D-glucosamine = di-trans,octa-cis-undecaprenyl diphospho-[N-acetyl-alpha-D-glucosaminyl-(1->4)]-N-acetyl-alpha-D-muramoyl-L-alanyl-D-glutamyl-meso-2,6-diaminopimeloyl-D-alanyl-D-alanine + UDP + H(+) [RHEA:31227]
Other members. Genes: murE (SG0102_19100, A0A3G9J8M0), SG0102_10820 (A0A3G9JPH6), SG0102_20270 (A0A3G9JQ21), dacF (SG0102_13620, A0A3G9JQ89), SG0102_21180 (A0A3G9JWK3)

Pathway: peptidoglycan biosynthesis (cell wall biogenesis) in Intestinibaculum porci.
